IgSF CAM signaling - Takifugu rubripes (torafugu) (part 1 of 2)
KEGG pathway tru04517
Organism: Takifugu rubripes (torafugu) (Eukaryotes > Animals > Fishes > other Teleostei)
Projected from a reference pathway through KEGG orthologs, so not all of it need apply to this organism.

## Interactions and regulation (reference wiring, genes placed by orthology)
- Key: -> activation, -| inhibition, => induced expression, =| repressed expression, --- binding, -+- dissociation, ..> indirect effect, -/- lost interaction, ... state change.
- nrcamb/nrcama --- nrcamb/nrcama
- nrcamb/nrcama -> the complex of nrp2a/101069872 [NRP2] + plxna1b group (plxna1b, plxna4, plxna2, plxna3, 101062161 [PLXNA]); ank2b/101064954 [ANK2]/101073197 [ANK3]; ezrb/ezra; kcnq3/101067198 [KCNQ2]/101078901 [KCNQ2]
- ank2b/101064954 [ANK2]/101073197 [ANK3] --- sptbn4b group (sptbn4b, sptbn1, sptbn5, sptan1, sptbn2, 101071033 [SPTBN1_4_5], 101077526 [SPTBN1_4_5], 115252715 [SPTBN1_4_5])
- ezrb/ezra --- actb2/actb1/101069102 [ACTB_G1]
- f11r.1 --- f11r.1
- f11r.1 -> afdna/afdnb; rapgef6/rapgef2b; the complex of pard3aa + pard6gb/pard6b/pard6a + prkci; tjp1a group (tjp1a, tjp1b, tjp2a, tjp2b)
- rapgef6/rapgef2b -> rap1aa/101064935 [RAP1A]/101070080 [RAP1B]
- afdna/afdnb -> rap1aa/101064935 [RAP1A]/101070080 [RAP1B]
- nfascb/nfasca --- nrcamb/nrcama
- cntn1a/cntn1b/cntn2 --- nrcamb/nrcama
- gldn --- nrcamb/nrcama
- ntn1a group (ntn1a, ntn2, ntn1b, ntn5) --- dcc
- dcc -> ptk2aa/101062908 [PTK2]; nck1b; pak1; plcg1/plcg2/101065481 [PLCG1]
- ptk2aa/101062908 [PTK2] -> fyna/fynb/src
- fyna/fynb/src -> rhoab group (rhoab, 101070117 [RHOA], 101071942 [RHOA], 101076147 [RHOA], 101077509 [RHOA])
- plcg1/plcg2/101065481 [PLCG1] -> D-myo-Inositol 1,4,5-trisphosphate
- pak1 -> cdc42/cdc42l/101073733 [CDC42]; rac1/101067160 [RAC1]
- nck1b -> cdc42/cdc42l/101073733 [CDC42]; rac1/101067160 [RAC1]
- ntn1a group --- the complex of unc5cb group (unc5cb, unc5b, unc5db, unc5a, 101069020 [UNC5], 101075546 [UNC5]) + dcc
- the complex of unc5cb group + dcc -> ptpn11a/ptpn11b
- src -> the complex of unc5cb group + dcc (phosphorylation)
- ptk2aa/101062908 [PTK2] -> the complex of unc5cb group + dcc (phosphorylation)
- itga5 group (itga5, itgb3a, 101073028 [ITGA5], 101069582 [ITGB3]) --- f11r.1
- itgb2/101074990 [ITGAL] --- f11r.1
- jam2a group (jam2a, jam2b, jam3b, jam3a) --- jam2a/jam2b
- jam2a/jam2b -> the complex of pard3aa + pard6gb/pard6b/pard6a + prkci; tjp1a group
- itga4/101061453 [ITGB1]/101067303 [ITGB1] --- jam2a/jam2b
- jam2a group --- jam3b/jam3a
- jam3b/jam3a -> the complex of pard3aa + pard6gb/pard6b/pard6a + prkci; tjp1a group
- cxadr --- jam3b/jam3a
- itgam.3/itgb2 --- jam3b/jam3a
- l1cama/101064681 [L1CAM]/101072824 [L1CAM] --- l1cama/101064681 [L1CAM]/101072824 [L1CAM]
- l1cama/101064681 [L1CAM]/101072824 [L1CAM] -> kdr; fgfr1b/fgfr1a; the complex of nrp1a/101064057 [NRP1] + plxna1b group; ank2b/101064954 [ANK2]/101073197 [ANK3]; ezrb/ezra; map2
- map2 --- tuba5 group (tuba5, tuba1c, tubb4bl, tubb5, tubb1, tubb6, 101061790 [TUBA], 101061990 [TUBA], 101062302 [TUBA], 101063283 [TUBA], 101066234 [TUBA], 101067442 [TUBA], 101067523 [TUBA], 101067763 [TUBA], 101072310 [TUBA], 101072673 [TUBA], 101074678 [TUBA], 101074770 [TUBA], 101079025 [TUBA], 105418721 [TUBA], 105419347 [TUBA], 115249092 [TUBA], 115249138 [TUBA], 101061694 [TUBB], 101062287 [TUBB], 101068120 [TUBB], 101069196 [TUBB], 115247933 [TUBB])
- cntn1a/cntn1b/cntn2 --- l1cama/101064681 [L1CAM]/101072824 [L1CAM]
- gldn --- nfascb/nfasca
- nfascb/nfasca -> ank2b/101064954 [ANK2]/101073197 [ANK3]; ezrb/ezra; scn8aa/101074076 [SCN8A]
- slit1a/slit1b/slit2 --- robo1 group (robo1, robo2, 101061060 [ROBO1], 101080067 [ROBO2], 105418069 [ROBO2])
- robo1 group -> srgap2 group (srgap2, arhgap4b, srgap1a, 101066822 [SRGAP], 101069459 [SRGAP], 101079091 [SRGAP]); abl1
- robo1 group -| akt3b group (akt3b, akt3a, akt1, 101065438 [AKT], 101079608 [AKT])
- abl1 -| ctnnb1/101069214 [CTNNB1] (phosphorylation)
- ctnnb1/101069214 [CTNNB1] --- 101064737 [CDH2]/101065779 [CDH2]
- srgap2 group -| cdc42/cdc42l/101073733 [CDC42]; rhoab group
- akt3b group -| gsk3ba (phosphorylation)
- gsk3ba -| ctnnb1/101069214 [CTNNB1] (phosphorylation)
- robo3 -> robo1 group
- itgb2 --- jam3b/jam3a
- itga5 group --- jam3b/jam3a
- igsf5b/igsf5a --- igsf5b/igsf5a
- igsf5b/igsf5a -> magi1b/101076482 [AIP3]
- jam3b/jam3a --- cxadr
- cxadr -> tjp1a/tjp1b; mpdz/105419919 [MPDZ]; magi1b/101076482 [AIP3]; rapgef6
- magi1b/101076482 [AIP3] -> rap1aa/101064935 [RAP1A]/101070080 [RAP1B]
- rapgef6 -> rap1aa/101064935 [RAP1A]/101070080 [RAP1B]
- cxadr --- cxadr
- nrcamb/nrcama --- nfascb/nfasca
- the complex of cntnap1 + cntn1a/cntn1b --- nfascb/nfasca
- slit2 --- robo2/101080067 [ROBO2]/105418069 [ROBO2]
- robo2/101080067 [ROBO2]/105418069 [ROBO2] -| nck1b
- robo2/101080067 [ROBO2]/105418069 [ROBO2] -> srgap2 group
- srgap2 group -| the complex of myh9 group (myh9, myh11a, myh11b, 101062147 [MYH9s], 101065564 [MYH9s], 777990 [MYH9s], 777991 [MYH9s]) + myl12.2 group (myl12.2, myl12.1, myl9b, myl6, 101062528 [MYL6])
- nck1b -> the complex of wasla/waslb + pak4 group (pak4, pak6, pak1, pak2b, pak5, 105418661 [PAK6], 101072607 [PAK2], 101070991 [PAK3])
- the complex of wasla/waslb + pak4 group -> actb2/actb1/101069102 [ACTB_G1]
- nphs1 -> nck1b
- esama/esamb --- esama/esamb
- esama/esamb -> magi1b/101076482 [AIP3]
- clmpb/101061736 [ASAM] --- clmpb/101061736 [ASAM]
- clmpb/101061736 [ASAM] -> tjp1a/tjp1b
- cntn1a/cntn1b --- cntn1a/cntn1b
- cntn1a/cntn1b -> epb41l3b group (epb41l3b, epb41l2, 101064134 [EPB41L1_2_3], 101079808 [EPB41L1_2_3]); fyna/fynb
- epb41l3b group --- sptan1/sptbn2
- nfascb/nfasca --- cntn1a/cntn1b
- l1cama/101064681 [L1CAM]/101072824 [L1CAM] --- cntn1a/cntn1b
- nrcamb/nrcama --- cntn1a/cntn1b
- ptprz1b/ptprz1a --- cntn1a/cntn1b
- cntn2 --- cntn2
- cntn2 -> epb41l3b group; kcna1b group (kcna1b, kcna2b, kcna4, 101075457 [KCNA1], 101075923 [KCNA2], 101068472 [KCNA6], 101078669 [KCNA6]); lyn
- cntnap1 -> cntn1a/cntn1b
- slit2 --- the complex of robo1/101061060 [ROBO1] + robo4
- the complex of robo1/101061060 [ROBO1] + robo4 -> unc5cb group; cdc42/cdc42l/101073733 [CDC42]; git1
- unc5cb group -| kdr
- git1 -| arf6a/arf6b
- arf6a/arf6b -> rac1/101067160 [RAC1]
- cdc42/cdc42l/101073733 [CDC42] -> baiap2b/101072459 [BAIAP2]/101078804 [BAIAP2]
- baiap2b/101072459 [BAIAP2]/101078804 [BAIAP2] -> actb2/actb1/101069102 [ACTB_G1] (indirect effect)
- slit3 --- the complex of robo1/101061060 [ROBO1] + robo4
- ptprda group (ptprda, ptprfa, ptprfb, ptprsa, ptprsb) --- ptprda group
- ptprda group -> ppfia2 group (ppfia2, ppfia1, ppfia4, ppfia3, 101066647 [PPFIA], 101073574 [PPFIA]); the complex of caskin1/caskin2b/101065691 [CASKIN] + cask; triob/101075161 [TRIO]
- ppfia2 group -> 101063319 [ERC1]/101070672 [ERC1]; rims1b/rims1a; git1; grip2b/grip1/101074249 [GRIP]
- triob/101075161 [TRIO] -> rhoab group; rac1/101067160 [RAC1]
- lrfn5b --- ptprda group
- lrrc4ba/lrrc4bb --- ptprda group
- 101061118 [LRRC4C] --- ptprfa/ptprfb
- ncam3 group (ncam3, ncam1a, ncam1b, 101075009 [NCAM], 115250814 [NCAM]) --- cntn2
- l1cama/101064681 [L1CAM]/101072824 [L1CAM] --- cntn2
- nrcamb/nrcama --- cntn2
- appa/101078447 [APP] --- cntn2
- ptprz1b/ptprz1a --- cntn2
- nphs1 --- nphs1; kirrel3b group (kirrel3b, kirrel2, kirrel1a, 101075268 [KIRREL])
- kirrel3b group -> cd2ap; tjp1a/tjp1b; nck1b/nck2a; the complex of pard3aa + pard6gb/pard6b/pard6a + prkci; cask
- nck1b/nck2a -> wasla/waslb (indirect effect)
- wasla/waslb -> arpc5b group (arpc5b, arpc4, arpc3, arpc1b, arpc1a, actr2b, arpc2, 101062581 [ARPC5], 101066900 [ARPC4], 101079431 [ARPC1A_B], 101066039 [ACTR3], 101074914 [ACTR3], 101079033 [ACTR2], 115250773 [ARPC2]) (indirect effect)
- arpc5b group -> actb2/actb1/101069102 [ACTB_G1]
- tjp1a/tjp1b -> magi1b/magi2a/101076482 [AIP3] (indirect effect)
- magi1b/magi2a/101076482 [AIP3] -> actb2/actb1/101069102 [ACTB_G1]
- cd2ap -> nphs2 (indirect effect)
- nphs2 -> trpc6b/trpc6a; actb2/actb1/101069102 [ACTB_G1]
- nphs1 -> cd2ap; tjp1a/tjp1b; nck1b/nck2a; the complex of pard3aa + pard6gb/pard6b/pard6a + prkci
- kirrel3b group --- nphs1; kirrel3b group
- ntrk3b --- ptprsa/ptprsb
- ptprsa/ptprsb -> ctnnb1/101069214 [CTNNB1] (dephosphorylation)
- ctnnb1/101069214 [CTNNB1] --- 101062978 [CDH1] group (101062978 [CDH1], 101071407 [CDH1], 101074001 [CDH1], 105418450 [CDH1])
- slitrk1 group (slitrk1, slitrk5, slitrk5b, slitrk6, slitrk2) --- ptprsa/ptprsb
- il1rapl2/il1rapl1a/101068376 [IL1RAPL] --- ptprda
- ptprda -> mtss1/mtss1la/101079892 [MTSS1]
- 105418371 [IL1RAP] --- ptprda
- nlgn1 group (nlgn1, nlgn2b, nlgn2a, nlgn3a, nlgn3b, nlgn4xa, 101065187 [NLGN], 115250803 [NLGN]) --- ptprda
- rac1 group (rhoab, rac1, 101070117 [RHOA], 101071942 [RHOA], 101076147 [RHOA], 101077509 [RHOA], 101067160 [RAC1]) -> ptk2aa/101062908 [PTK2]; mylk group (mylk, mylk4b, mylk5, mylk4a) (indirect effect)
- rac1 group -> msna group (msna, ezrb, ezra, 101068079 [MSN], 101062757 [RDX], 101072012 [RDX]); actn1/actn4
- actn1/actn4 --- actb2/actb1/101069102 [ACTB_G1]
- msna group --- actb2/actb1/101069102 [ACTB_G1]
- prkca group (prkca, prkcbb, prkcg, 101071034 [PRKCA], 101065234 [PRKCB]) -> mapk12a group (mapk12a, mapk11, mapk14a, mapk12b, mapk13, mapk14b); mapk10 group (mapk10, mapk8a, mapk8b, mapk9); mapk3/mapk1 (indirect effect)
- slitrk1/slitrk2 --- ptprda
- nectin3a group (nectin3a, nectin3b, nectin1b, nectin1a, nectin4a, nectin4b, 101071323 [NECTIN1], 105417127 [NECTIN1], 115250647 [NECTIN1]) --- nectin1b group (nectin1b, nectin1a, 101071323 [NECTIN1], 105417127 [NECTIN1], 115250647 [NECTIN1])
- nectin1b group -> afdna/afdnb
- afdna/afdnb -> lmo7a/101079455 [LMO7]; ssx2ipa; actn1/actn4; sorbs1; vcl/101071113 [VCL]; cdc42/cdc42l/101073733 [CDC42]
- ssx2ipa -> actb2/actb1/101069102 [ACTB_G1]
- lmo7a/101079455 [LMO7] -> actb2/actb1/101069102 [ACTB_G1]
- actn1/actn4 -> actb2/actb1/101069102 [ACTB_G1]
- cdc42/cdc42l/101073733 [CDC42] -> iqgap1 (indirect effect)
- rap1aa/101064935 [RAP1A]/101070080 [RAP1B] -> iqgap1 (indirect effect)
- sorbs1 -> actb2/actb1/101069102 [ACTB_G1]
- vcl/101071113 [VCL] -> actb2/actb1/101069102 [ACTB_G1]
- nectin3b group (nectin3a, nectin3b, pvrl2l, 101078311 [NECTIN2]) --- pvrl2l/101078311 [NECTIN2]
- pvrl2l/101078311 [NECTIN2] -> afdna/afdnb
- GD1b/D-Galactosyl-N-acetyl-D-galactosaminyl-(N-acetylneuraminyl)-D-galactosyl-D-glucosylceramide/N-Acetylneuraminyl-D-galactosyl-N-acetyl-D-galactosaminyl-(N-acetylneuraminyl)-D-galactosyl-D-glucosylceramide --- mag/105416684 [MAG]
- mag/105416684 [MAG] -> tuba5 group; dynll1 group (dynll1, dynll2a, 101063755 [DYNLL], 101075095 [DYNLL])
- fyna/fynb/lck -> prkcq; inpp5d (phosphorylation)
- inpp5d -> dok1b/dok1a/dok2 (indirect effect)
- dok1b/dok1a/dok2 -> rasa1a (indirect effect)
- cd226 --- pvrl2l/101078311 [NECTIN2]
- nectin1a group (nectin3a, nectin3b, nectin1b, nectin1a, pvrl2l, nectin4a, nectin4b, 101071323 [NECTIN1], 105417127 [NECTIN1], 115250647 [NECTIN1], 101078311 [NECTIN2]) --- nectin3a/nectin3b
- nectin3a/nectin3b -> afdna/afdnb
- nectin4a group (nectin1b, nectin1a, nectin4a, nectin4b, 101071323 [NECTIN1], 105417127 [NECTIN1], 115250647 [NECTIN1]) --- nectin4a/nectin4b
- nectin4a/nectin4b -> afdna/afdnb
- cadm4 group (cadm4, cadm1b, cadm3, nectin1b, nectin1a, 105418427 [CADM4], 101071323 [NECTIN1], 105417127 [NECTIN1], 115250647 [NECTIN1]) --- cadm3
- cadm3 -> cask; mpp3a/pals2b/pals2a; epb41l3b group
- mpp3a/pals2b/pals2a -> actb2/actb1/101069102 [ACTB_G1] (indirect effect)
- cask -> actb2/actb1/101069102 [ACTB_G1] (indirect effect)
- epb41l3b group -> actb2/actb1/101069102 [ACTB_G1] (indirect effect)
- cadm1b group (cadm1b, nectin3a, nectin3b, cadm3) --- cadm1b
- cadm1b -> cask; mpp3a/pals2b/pals2a; epb41l3b group
- 105419503 [CD84] --- 105419503 [CD84]
- 105419503 [CD84] -> 101071277 [SH2D1B]; ptpn6/ptpn11a/ptpn11b; inpp5d; cskl/101076125 [CSK]/115252095 [CSK]
- 101071277 [SH2D1B] -> fyna/fynb
- fyna/fynb -> plcg1/plcg2/101065481 [PLCG1] (phosphorylation)
- plcg1/plcg2/101065481 [PLCG1] -> Calcium cation (indirect effect)
- plcg1/plcg2/101065481 [PLCG1] -> mapk3/mapk1 (indirect effect)
- crtam --- cadm1b
- pvrl2l/101078311 [NECTIN2] --- cd226
- cd226 -> the complex of itgb2/101074990 [ITGAL] + fyna/fynb; grb2a/grb2b
- grb2a/grb2b -> lcp2a
- grb2a/grb2b -> pik3r1 group (pik3r1, pik3r2, pik3r3b, pik3ca, pik3cb, pik3cd, 101061527 [PIK3R1_2_3], 101065244 [PIK3R1_2_3], 101079698 [PIK3R1_2_3], 101067191 [PIK3CA_B_D], 101072152 [PIK3CA_B_D]) (indirect effect)
- pik3r1 group -> akt3b group (indirect effect)
- akt3b group -| foxo1a/101073915 [FOXO1] (phosphorylation)
- lcp2a -> vav2 group (vav2, vav1, vav3a, 101076765 [VAV]) (indirect effect)
- vav2 group -> plcg1/plcg2/101065481 [PLCG1] (indirect effect)
- grb2a/grb2b -> inpp5d
- inpp5d -| map2k1/map2k2a; pik3r1 group; traf6 (indirect effect)
- 105417042 [CD80] --- si:dkey-1h24.6
- si:dkey-1h24.6 -> pik3r1 group; grb2a/grb2b
- pik3r1 group -> pdpk1b (indirect effect)
- pdpk1b -> akt3b group (indirect effect)

## Genes
- mylk (101061699): myosin light chain kinase, smooth muscle [K00907; EC 2.7.11.18]
- mylk4b (101062352): myosin light chain kinase family member 4 isoform X1 [K00907; EC 2.7.11.18]
- mylk5 (101070888): myosin light chain kinase, smooth muscle-like [K00907; EC 2.7.11.18]
- mylk4a (101072200): myosin light chain kinase 2, skeletal/cardiac muscle-like isoform X2 [K00907; EC 2.7.11.18]
- pik3ca (101066166): phosphatidylinositol 4,5-bisphosphate 3-kinase catalytic subunit alpha isoform isoform X1 [K00922; EC 2.7.1.153]
- 101067191: phosphatidylinositol 4,5-bisphosphate 3-kinase catalytic subunit alpha isoform [K00922; EC 2.7.1.153]
- pik3cb (101068840): phosphatidylinositol 4,5-bisphosphate 3-kinase catalytic subunit beta isoform isoform X2 [K00922; EC 2.7.1.153]
- 101072152: phosphatidylinositol 4,5-bisphosphate 3-kinase catalytic subunit alpha isoform isoform X1 [K00922; EC 2.7.1.153]
- pik3cd (101076867): phosphatidylinositol 4,5-bisphosphate 3-kinase catalytic subunit delta isoform isoform X2 [K00922; EC 2.7.1.153]
- 101065481: 1-phosphatidylinositol 4,5-bisphosphate phosphodiesterase gamma-1-like [K01116; EC 3.1.4.11]
- plcg1 (101069039): 1-phosphatidylinositol 4,5-bisphosphate phosphodiesterase gamma-1 [K01116; EC 3.1.4.11]
- 101069214: catenin beta-1-like isoform X1 [K02105]
- ctnnb1 (101077931): catenin beta-1 [K02105]
- 101061527: phosphatidylinositol 3-kinase regulatory subunit gamma [K02649]
- pik3r1 (101062512): phosphatidylinositol 3-kinase regulatory subunit alpha [K02649]
- pik3r2 (101063692): phosphatidylinositol 3-kinase regulatory subunit beta [K02649]
- 101065244: phosphatidylinositol 3-kinase regulatory subunit alpha-like [K02649]
- pik3r3b (101077380): phosphatidylinositol 3-kinase regulatory subunit gamma isoform X1 [K02649]
- 101079698: phosphatidylinositol 3-kinase regulatory subunit beta-like isoform X1 [K02649]
- prkca (101064815): protein kinase C alpha type [K02677; EC 2.7.11.13]
- 101071034: LOW QUALITY PROTEIN: protein kinase C alpha type [K02677; EC 2.7.11.13]
- gsk3ba (101067898): glycogen synthase kinase-3 beta isoform X1 [K03083; EC 2.7.11.26]
- inpp5d (101079472): phosphatidylinositol 3,4,5-trisphosphate 5-phosphatase 1 [K03084; EC 3.1.3.86]
- traf6 (101071368): TNF receptor-associated factor 6 [K03175; EC 2.3.2.27]
- fgb (101068102): fibrinogen beta chain [K03904]
- fgg (105417671): fibrinogen gamma chain [K03905]
- pard3aa (101067082): partitioning defective 3 homolog isoform X5 [K04237]
- rasa1a (101069465): Ras GTPase-activating protein 1 [K04352]
- 101064935: ras-related protein Rap-1A [K04353]
- rap1aa (101074250): ras-related protein Rap-1A [K04353]
- fgfr1b (101073964): fibroblast growth factor receptor 1-A-like isoform X2 [K04362; EC 2.7.10.1]
- fgfr1a (101078564): fibroblast growth factor receptor 1 isoform X2 [K04362; EC 2.7.10.1]
- grb2a (101061204): growth factor receptor-bound protein 2a isoform X1 [K04364]
- grb2b (101070656): growth factor receptor-bound protein 2 [K04364]
- map2k1 (101063584): dual specificity mitogen-activated protein kinase kinase 1 [K04368; EC 2.7.12.2]
- map2k2a (101070236): dual specificity mitogen-activated protein kinase kinase 2 [K04369; EC 2.7.12.2]
- mapk3 (101066563): mitogen-activated protein kinase 1-like [K04371; EC 2.7.11.24]
- mapk1 (101078496): mitogen-activated protein kinase 1 [K04371; EC 2.7.11.24]
- rac1 (101063410): ras-related C3 botulinum toxin substrate 1 [K04392]
- 101067160: ras-related C3 botulinum toxin substrate 1-like [K04392]
- cdc42 (101067723): cell division control protein 42 homolog isoform X1 [K04393]
- cdc42l (101068145): cell division control protein 42 homolog [K04393]
- 101073733: cell division control protein 42 homolog isoform X1 [K04393]
- pak1 (101064146): serine/threonine-protein kinase PAK 1 [K04409; EC 2.7.11.1]
- 101072607: serine/threonine-protein kinase PAK 2-like [K04410; EC 2.7.11.1]
- pak2b (101075040): LOW QUALITY PROTEIN: serine/threonine-protein kinase PAK 2 [K04410; EC 2.7.11.1]
- mapk10 (101067839): mitogen-activated protein kinase 10 isoform X2 [K04440; EC 2.7.11.24]
- mapk8a (101070190): mitogen-activated protein kinase 8 isoform X3 [K04440; EC 2.7.11.24]
- mapk8b (101073575): mitogen-activated protein kinase 8 isoform X1 [K04440; EC 2.7.11.24]
- mapk9 (101078548): mitogen-activated protein kinase 9 [K04440; EC 2.7.11.24]
- mapk12a (101062695): mitogen-activated protein kinase 12 isoform X2 [K04441; EC 2.7.11.24]
- mapk11 (101064045): mitogen-activated protein kinase 11-like [K04441; EC 2.7.11.24]
- mapk14a (101067377): mitogen-activated protein kinase 14-like isoform X1 [K04441; EC 2.7.11.24]
- mapk12b (101068715): mitogen-activated protein kinase 12-like isoform X1 [K04441; EC 2.7.11.24]
- mapk13 (101074026): mitogen-activated protein kinase 13-like [K04441; EC 2.7.11.24]
- mapk14b (101074428): mitogen-activated protein kinase 14 isoform X2 [K04441; EC 2.7.11.24]
- 101065438: RAC-beta serine/threonine-protein kinase [K04456; EC 2.7.11.1]
- akt3b (101071975): RAC-gamma serine/threonine-protein kinase-like [K04456; EC 2.7.11.1]
- akt3a (101073734): RAC-gamma serine/threonine-protein kinase isoform X1 [K04456; EC 2.7.11.1]
- 101079608: RAC-beta serine/threonine-protein kinase-like [K04456; EC 2.7.11.1]
- akt1 (101080181): RAC-alpha serine/threonine-protein kinase [K04456; EC 2.7.11.1]
- rhoab (101064166): rho-related GTP-binding protein RhoA-B-like [K04513]
- 101070117: rho-related GTP-binding protein RhoA-C-like [K04513]
- 101071942: rho-related GTP-binding protein RhoA-D [K04513]
- 101076147: transforming protein RhoA [K04513]
- 101077509: rho-related GTP-binding protein RhoA-D-like [K04513]
- appa (101066792): amyloid-beta A4 protein isoform X1 [K04520]
- 101078447: amyloid-beta A4 protein isoform X1 [K04520]
- 105418371: interleukin 1 receptor accessory protein [K04723]
- 101074076: sodium channel protein type 8 subunit alpha-like isoform X1 [K04840]
- scn8aa (446051): sodium channel, voltage gated, type VIII, alpha subunit a isoform X1 [K04840]
- kcna1b (101062957): LOW QUALITY PROTEIN: potassium voltage-gated channel subfamily A member 1 [K04874]
- 101075457: potassium voltage-gated channel subfamily A member 1-like [K04874]
- kcna2b (101071031): potassium voltage-gated channel subfamily A member 2b [K04875]
- 101075923: potassium voltage-gated channel subfamily A member 2 [K04875]
- kcna4 (101072124): potassium voltage-gated channel subfamily A member 1 [K04877]
- 101068472: shaker-related potassium channel tsha2-like [K04879]
- 101078669: potassium voltage-gated channel subfamily A member 1 [K04879]
- 101067198: potassium voltage-gated channel subfamily KQT member 2-like isoform X1 [K04927]
- 101078901: potassium voltage-gated channel subfamily KQT member 2-like isoform X1 [K04927]
- kcnq3 (101073882): potassium voltage-gated channel subfamily KQT member 3 isoform X1 [K04928]
- trpc6b (101067110): short transient receptor potential channel 6 isoform X1 [K04969]
- trpc6a (101068175): short transient receptor potential channel 6a [K04969]
- kdr (101073989): vascular endothelial growth factor receptor 2 isoform X1 [K05098; EC 2.7.10.1]
- ntrk3b (101073836): NT-3 growth factor receptor isoform X1 [K05101; EC 2.7.10.1]
- il1rapl2 (101061911): X-linked interleukin-1 receptor accessory protein-like 2 isoform X1 [K05170]
- 101068376: interleukin-1 receptor accessory protein-like 1 isoform X1 [K05170]
- il1rapl1a (101078062): interleukin-1 receptor accessory protein-like 1-A isoform X1 [K05170]
- 105417042: uncharacterized protein LOC105417042 isoform X2 [K05412]
- baiap2b (101063331): LOW QUALITY PROTEIN: brain-specific angiogenesis inhibitor 1-associated protein 2 [K05627]
- 101072459: brain-specific angiogenesis inhibitor 1-associated protein 2-like isoform X1 [K05627]
- 101078804: brain-specific angiogenesis inhibitor 1-associated protein 2 isoform X1 [K05627]
